Protein biosynthesis > organelle machinery > mitochondrial ribosome > large ribosomal subunit proteome > component mtRPL23
Setaria viridis, MapMan bin assignment (PLAZA 5.0)

Identifier: 17.7.1.1.22
Parent bin: Protein biosynthesis > organelle machinery > mitochondrial ribosome > large ribosomal subunit proteome

Genes assigned to this bin (1):
- LOC117840669 (uncharacterized LOC117840669)
